MapMan bin: Protein modification > protein folding
Species: Oryza sativa ssp. japonica
Database: MapMan bin assignment (PLAZA 5.0)
Identifier: 18.13
Parent bin: Protein modification
Child terms with annotated genes: Protein modification > protein folding > protein folding catalyst (Cyclophilin) (17); Protein modification > protein folding > protein folding catalyst (FKBP) (26); Protein modification > protein folding > nascent polypeptide chaperone (TF) (1); Protein modification > protein folding > peptidyl-prolyl isomerase (Parvulin) (4)

Protein modification > protein folding > protein folding catalyst (Cyclophilin) (17):
LOC107275963 LOC4324199 LOC4327912 LOC4328121 LOC4330806 LOC4334542 LOC4337539 LOC4340003 LOC4340493 LOC4342020 LOC4342022 LOC4343626 LOC4345443 LOC4346316 LOC4347707 LOC4347920 LOC4348134

Protein modification > protein folding > protein folding catalyst (FKBP) (26):
LOC4333865, LOC4349772, LOC4327922, LOC4346192, LOC4343267, LOC4335968, LOC4342342, LOC4339000, LOC4328090, LOC4328636, LOC4346090, LOC4330800, LOC4327507, LOC4332918, LOC4346641, LOC4328431, LOC4341766, LOC4327920, LOC4330746, LOC4329388, LOC9269317, LOC4324328, LOC4335556, LOC4351491, LOC9267062,
LOC4327925

Protein modification > protein folding > nascent polypeptide chaperone (TF) (1):
- LOC4340846 (trigger factor-like protein TIG, Chloroplastic)

Protein modification > protein folding > peptidyl-prolyl isomerase (Parvulin) (4):
LOC4337307, LOC4344347, LOC4347035, LOC9266162
